Pathway: beta-Lactam resistance - Thiopseudomonas alkaliphila
KEGG pathway pbb01501
Organism: Thiopseudomonas alkaliphila (Prokaryotes > Bacteria > other Gammaproteobacteria > Thiopseudomonas)
The steps and any description are KEGG's general ones. This genome's genes are matched to them by orthology.
Class: Human Diseases > Drug resistance: antimicrobial

Interactions and regulation (reference wiring, genes placed by orthology):
  Key: -> activation, -| inhibition, => induced expression, =| repressed expression, --- binding, -+- dissociation, ..> indirect effect, -/- lost interaction, ... state change.
  AKN87_05500 [oprD] -> beta-Lactam antibiotics
  beta-Lactam antibiotics -| AKN87_06970 [mrcA]; AKN87_01030 [mrdA]; AKN87_00315 [ftsI]; the complex of AKN87_03865 [acrB] + AKN87_03860 [acrA] + AKN87_05750 [tolC]/AKN87_03870 [oprM]
  beta-Lactam antibiotics -> AKN87_05585 [ampG] (indirect effect)
  AKN87_05585 [ampG] -> AKN87_00980 [nagZ] (indirect effect)

Genes:
  AKN87_05500: hypothetical protein [K18093; EC 3.4.21.-]
  AKN87_05585: permease [K08218]
  AKN87_00980: beta-hexosaminidase [K01207; EC 3.2.1.52]
  AKN87_03860: antibiotic transporter [K03585]
  AKN87_03865: multidrug transporter [K18138]
  AKN87_03870: multidrug transporter [K18139]
  AKN87_05750: channel protein TolC [K12340]
  AKN87_06970: peptidase [K05366; EC 2.4.99.28, 3.4.16.4]
  AKN87_01030: penicillin-binding protein 2 [K05515; EC 3.4.16.4]
  AKN87_00315: cell division protein [K03587; EC 3.4.16.4]
